IMP biosynthesis via de novo pathway in Mizuhopecten yessoensis

Class: Purine metabolism. Proteins placed by automatic annotation (unreviewed entries).

Sub-pathway: 5-amino-1-(5-phospho-D-ribosyl)imidazole from N(2)-formyl-N(1)-(5-phospho-D-ribosyl)glycinamide
Step 2 of 2: phosphoribosylformylglycinamidine cyclo-ligase (EC 6.3.3.1); phosphoribosylamine--glycine ligase (EC 6.3.4.13); phosphoribosylglycinamide formyltransferase 1 (EC 2.1.2.2). Genes: KP79_PYT21806 (A0A210Q3U4)
  2-formamido-N(1)-(5-O-phospho-beta-D-ribosyl)acetamidine + ATP = 5-amino-1-(5-phospho-beta-D-ribosyl)imidazole + ADP + phosphate + H(+) [RHEA:23032]
  5-phospho-beta-D-ribosylamine + glycine + ATP = N(1)-(5-phospho-beta-D-ribosyl)glycinamide + ADP + phosphate + H(+) [RHEA:17453]
  N(1)-(5-phospho-beta-D-ribosyl)glycinamide + (6R)-10-formyltetrahydrofolate = N(2)-formyl-N(1)-(5-phospho-beta-D-ribosyl)glycinamide + (6S)-5,6,7,8-tetrahydrofolate + H(+) [RHEA:15053]

Sub-pathway: 5-amino-1-(5-phospho-D-ribosyl)imidazole-4-carboxamide from 5-amino-1-(5-phospho-D-ribosyl)imidazole-4-carboxylate
Step 2 of 2: adenylosuccinate lyase (EC 4.3.2.2). Genes: KP79_PYT19065 (A0A210Q152)
  N(6)-(1,2-dicarboxyethyl)-AMP = fumarate + AMP [RHEA:16853]
  (2S)-2-[5-amino-1-(5-phospho-beta-D-ribosyl)imidazole-4-carboxamido]succinate = 5-amino-1-(5-phospho-beta-D-ribosyl)imidazole-4-carboxamide + fumarate [RHEA:23920]
Step 2 of 2: adenylosuccinate lyase (EC 4.3.2.2). Genes: KP79_PYT18967 (A0A210R1S9)
  (2S)-2-[5-amino-1-(5-phospho-beta-D-ribosyl)imidazole-4-carboxamido]succinate = 5-amino-1-(5-phospho-beta-D-ribosyl)imidazole-4-carboxamide + fumarate [RHEA:23920]
  N(6)-(1,2-dicarboxyethyl)-AMP = fumarate + AMP [RHEA:16853]

Sub-pathway: IMP from 5-formamido-1-(5-phospho-D-ribosyl)imidazole-4-carboxamide
Step 1 of 1: IMP cyclohydrolase (EC 3.5.4.10); phosphoribosylaminoimidazolecarboxamide formyltransferase (EC 2.1.2.3). Genes: KP79_PYT04915 (A0A210Q1H5)
  IMP + H2O = 5-formamido-1-(5-phospho-D-ribosyl)imidazole-4-carboxamide [RHEA:18445]
  (6R)-10-formyltetrahydrofolate + 5-amino-1-(5-phospho-beta-D-ribosyl)imidazole-4-carboxamide = 5-formamido-1-(5-phospho-D-ribosyl)imidazole-4-carboxamide + (6S)-5,6,7,8-tetrahydrofolate [RHEA:22192]
  10-formyldihydrofolate + 5-amino-1-(5-phospho-beta-D-ribosyl)imidazole-4-carboxamide = 5-formamido-1-(5-phospho-D-ribosyl)imidazole-4-carboxamide + 7,8-dihydrofolate [RHEA:59144]

Sub-pathway: N(1)-(5-phospho-D-ribosyl)glycinamide from 5-phospho-alpha-D-ribose 1-diphosphate
Step 1 of 2: amidophosphoribosyltransferase (EC 2.4.2.14). Genes: KP79_PYT12889 (A0A210QVV3)
  5-phospho-beta-D-ribosylamine + L-glutamate + diphosphate = 5-phospho-alpha-D-ribose 1-diphosphate + L-glutamine + H2O [RHEA:14905]

Not placed at a step:
Other members. Genes: KP79_PYT12890 (A0A210QVW0), KP79_PYT13322 (A0A210QX06)
